# Protein modification > phosphorylation > STE protein kinase superfamily

Organism: Oryza sativa ssp. japonica
Source: MapMan bin assignment (PLAZA 5.0)

Protein modification > phosphorylation > STE protein kinase superfamily > protein kinase (MAPKK) (9):
- LOC4332115 (mitogen-activated protein kinase kinase 9)
- LOC4340126 (mitogen-activated protein kinase kinase SIPKK)
- LOC9267453 (mitogen-activated protein kinase kinase 3)
- LOC4340368 (mitogen-activated protein kinase kinase 5)
- LOC107277561 (mitogen-activated protein kinase kinase 10)
- LOC4340367 (mitogen-activated protein kinase kinase 5)
- LOC107277074 (mitogen-activated protein kinase kinase 9)
- LOC4330957 (mitogen-activated protein kinase kinase 5)
- LOC4324023 (mitogen-activated protein kinase kinase 1-like)

Protein modification > phosphorylation > STE protein kinase superfamily > protein kinase (MAP3K-MEKK) (20):
LOC107278398, LOC4325301, LOC4326918, LOC4326919, LOC4326920, LOC4329172, LOC4329659, LOC4330249, LOC4332325, LOC4333845, LOC4334214, LOC4335914, LOC4336647, LOC4337283, LOC4339496, LOC4339497, LOC4342267, LOC4345595, LOC4350033, LOC9266070

Protein modification > phosphorylation > STE protein kinase superfamily > protein kinase (MAP4K) (7):
LOC4343333, LOC4341068, LOC4349130, LOC4331385, LOC107276466, Os03g0755000, LOC4330977

Protein modification > phosphorylation > STE protein kinase superfamily > protein kinase (MAP3K-WNK) (9):
- LOC4330286 (probable serine/threonine-protein kinase WNK4)
- LOC4337579 (probable serine/threonine-protein kinase WNK2)
- LOC4342585 (probable serine/threonine-protein kinase WNK3)
- LOC4343678 (probable serine/threonine-protein kinase WNK1)
- LOC4343738 (probable serine/threonine-protein kinase WNK5)
- LOC4349598 (probable serine/threonine-protein kinase WNK7)
- LOC4349847 (probable serine/threonine-protein kinase WNK6)
- LOC4351311 (probable serine/threonine-protein kinase WNK8)
- LOC4351573 (probable serine/threonine-protein kinase WNK9)

Identifier: 18.4.2
Parent bin: Protein modification > phosphorylation
Child terms with annotated genes: Protein modification > phosphorylation > STE protein kinase superfamily > protein kinase (MAPKK) (9); Protein modification > phosphorylation > STE protein kinase superfamily > protein kinase (MAP3K-MEKK) (20); Protein modification > phosphorylation > STE protein kinase superfamily > protein kinase (MAP4K) (7); Protein modification > phosphorylation > STE protein kinase superfamily > protein kinase (MAP3K-WNK) (9)
